Organism: Endozoicomonas numazuensis. Proteins placed by automatic annotation (unreviewed entries).

Sub-pathway: L-glutamate 5-semialdehyde from L-glutamate
Step 1 of 2: glutamate 5-kinase (EC 2.7.2.11). Genes: proB (GZ78_24240, A0A081N977)
  L-glutamate + ATP = L-glutamyl 5-phosphate + ADP [RHEA:14877]
Step 2 of 2: glutamate-5-semialdehyde dehydrogenase (EC 1.2.1.41). Genes: proA (GZ78_04720, A0A081NLG5)
  L-glutamate 5-semialdehyde + phosphate + NADP(+) = L-glutamyl 5-phosphate + NADPH + H(+) [RHEA:19541]

Sub-pathway: L-proline from L-glutamate 5-semialdehyde
Step 1 of 1: pyrroline-5-carboxylate reductase (EC 1.5.1.2). Genes: proC (GZ78_12160, A0A081NIJ9)
  L-proline + NADP(+) = (S)-1-pyrroline-5-carboxylate + NADPH + 2 H(+) [RHEA:14109]
  L-proline + NAD(+) = (S)-1-pyrroline-5-carboxylate + NADH + 2 H(+) [RHEA:14105]

Pathway: L-proline biosynthesis (amino-acid biosynthesis) in Endozoicomonas numazuensis.
